One subsystem of EMBL GEMs Melaminivora alkalimesophila CY1, a genome-scale metabolic model of Melaminivora alkalimesophila CY1: 24 reactions and 15 genes.
The model file names no subsystems; reactions are grouped by the subsystem or pathway that their identifiers have in BiGG, VMH, KEGG or MetaCyc, so a group may be only a fragment of its pathway.

1. 3-deoxy -D-manno-octulosonic -acid 8-phosphate synthase, EC 2.5.1.55
   D-Arabinose 5-phosphate + H2O + Phosphoenolpyruvate => 3-Deoxy-D-manno-octulosonate 8-phosphate + Phosphate  (cytosol)
   Genes: WP_019372980.1

2. 3-deoxy-manno-octulosonate-8-phosphatase, EC 3.1.3.45
   H2O + 3-Deoxy-D-manno-octulosonate 8-phosphate => 3-Deoxy-D-manno-2-octulosonate + Phosphate  (cytosol)
   Genes: WP_019375057.1

3. 3-deoxy-manno-octulosonate cytidylyltransferase, EC 2.7.7.38
   CTP + 3-Deoxy-D-manno-2-octulosonate => CMP-3-deoxy-D-manno-octulosonate + Diphosphate  (cytosol)
   Genes: WP_081501176.1

4. 3-deoxy-D-manno-octulosonic acid transferase, EC 2.4.99.12
   CMP-3-deoxy-D-manno-octulosonate + 2,3,2'3'-Tetrakis(beta-hydroxymyristoyl)-D-glucosaminyl-1,6-beta-D-glucosamine 1,4'-bisphosphate => CMP + H+ + KDO-lipid IV(A)  (cytosol)
   Genes: WP_081501195.1

5. 3-deoxy-D-manno-octulosonic acid transferase, EC 2.4.99.13
   CMP-3-deoxy-D-manno-octulosonate + KDO-lipid IV(A) => CMP + H+ + KDO(2)-lipid IV(A)  (cytosol)
   Genes: WP_081501195.1

6. Endotoxin Synthesis (lauroyl transferase), EC 2.3.1.241
   Dodecanoyl-ACP (n-C12:0ACP) + KDO(2)-lipid IV(A) => Acyl carrier protein + KDO(2)-lipid IV(A) with laurate  (cytosol)
   Genes: WP_040436248.1 or WP_040436249.1

7. UDP-N-acetylglucosamine acyltransferase, EC 2.3.1.129
   (R)-3-Hydroxytetradecanoyl-[acyl-carrier protein] + UDP-N-acetyl-D-glucosamine <=> Acyl carrier protein + UDP-3-O-(3-hydroxytetradecanoyl)-N-acetylglucosamine  (cytosol)
   Genes: WP_019375318.1 or (WP_019374217.1 and WP_019375318.1)

8. UDP-3-O-acetylglucosamine deacetylase, EC 3.5.1.108
   H2O + UDP-3-O-(3-hydroxytetradecanoyl)-N-acetylglucosamine => Acetate + UDP-3-O-(3-hydroxytetradecanoyl)-D-glucosamine  (cytosol)
   Genes: WP_019374590.1

9. UDP-3-O-(3-hydroxymyristoyl)glucosamine acyltransferase, EC 2.3.1.191
   (R)-3-Hydroxytetradecanoyl-[acyl-carrier protein] + UDP-3-O-(3-hydroxytetradecanoyl)-D-glucosamine => Acyl carrier protein + H+ + UDP-2,3-bis(3-hydroxytetradecanoyl)glucosamine  (cytosol)
   Genes: WP_019375320.1

10. Lipid A disaccaride synthase, EC 2.4.1.182
   2,3-Bis(3-hydroxytetradecanoyl)-beta-D-glucosaminyl 1-phosphate + UDP-2,3-bis(3-hydroxytetradecanoyl)glucosamine => H+ + Lipid A Disaccharide + UDP  (cytosol)

11. Tetraacyldisaccharide 4'kinase, EC 2.7.1.130
   ATP + Lipid A Disaccharide => ADP + H+ + 2,3,2'3'-Tetrakis(beta-hydroxymyristoyl)-D-glucosaminyl-1,6-beta-D-glucosamine 1,4'-bisphosphate  (cytosol)
   Genes: WP_081501175.1

12. UDP-sugar hydrolase, EC 3.6.1.54
   H2O + UDP-2,3-bis(3-hydroxytetradecanoyl)glucosamine => 2 H+ + 2,3-Bis(3-hydroxytetradecanoyl)-beta-D-glucosaminyl 1-phosphate + UMP  (cytosol)
   Genes: WP_019374635.1

13. Endotoxin Synthesis (myristoyl transferase), EC 2.3.1.243
   KDO(2)-lipid IV(A) with laurate + Myristoyl-ACP (n-C14:0ACP) => Acyl carrier protein + KDO(2)-lipid (A)  (cytosol)

14. Lipid A transport via ABC system (periplasm)
   ATP [cytosol] + H2O [cytosol] + KDO(2)-lipid (A) [cytosol] => ADP [cytosol] + H+ [cytosol] + Phosphate [cytosol] + KDO(2)-lipid (A) [periplasm]
   Genes: WP_019373525.1 or WP_019373950.1

15. Phosphoethanolamine transferase (c-C16:1)
   KDO(2)-lipid (A) + Phosphatidylethanolamine (dihexadec-9enoyl, n-C16:1) => 1,2-Diacyl-sn-glycerol (dihexadec-9-enoyl, n-C16:1) + Phosphoethanolamine KDO(2)-lipid (A)  (periplasm)
   Genes: WP_051001487.1

16. Phosphoethanolamine lipid A transport via vector (periplasm to extracellular)
   Phosphoethanolamine KDO(2)-lipid (A) [periplasm] => Phosphoethanolamine KDO(2)-lipid (A) [extracellular space]

17. Endotoxin Synthesis (palmitoleoyl ACP)
   Cis-hexadec-9-enoyl-[acyl-carrier protein] (n-C16:1) + KDO(2)-lipid IV(A) => Acyl carrier protein + KDO(2)-lipid IV(A) with palmitoleoyl  (cytosol)
   Genes: WP_040436249.1

18. Endotoxin Synthesis (myristoyl transferase)
   KDO(2)-lipid IV(A) with palmitoleoyl + Myristoyl-ACP (n-C14:0ACP) => Acyl carrier protein + Cold adapted KDO(2)-lipid (A)  (cytosol)

19. Lipid (cold) A transport via ABC system (periplasm)
   ATP [cytosol] + H2O [cytosol] + Cold adapted KDO(2)-lipid (A) [cytosol] => ADP [cytosol] + H+ [cytosol] + Phosphate [cytosol] + Cold adapted KDO(2)-lipid (A) [periplasm]
   Genes: WP_019373950.1

20. Cold lipid A transport via vector (periplasm to extracellular)
   Cold adapted KDO(2)-lipid (A) [periplasm] => Cold adapted KDO(2)-lipid (A) [extracellular space]

21. Galactosyltransferase LPS O antigen biosynthesis
   Undecaprenyl phosphate + UDPgalactose => UMP + Undecaprenyl-diphosphate-galactose  (cytosol)

22. Rhamnosyl transferase LPS O antigen biosynthesis
   DTDP-L-rhamnose + Undecaprenyl-diphosphate-galactose => DTDP + H+ + Undecaprenyl-diphosphate-galactose-rhamnose  (cytosol)

23. Mannosyl transferase LPS O antigen biosynthesis
   GDP-D-mannose + Undecaprenyl-diphosphate-galactose-rhamnose => GDP + H+ + Undecaprenyl-diphosphate-galactose-rhamnose-mannose  (cytosol)

24. Abequosyl transferase LPS O antigen biosynthesis
   Undecaprenyl-diphosphate-galactose-rhamnose-mannose + CDP-abequose => CDP + H+ + Undecaprenyl diphosphate galactose-rhamnose-mannose-abequose  (cytosol)

Genes: WP_040436248.1, WP_040436249.1, WP_081501176.1, WP_019375057.1, WP_019372980.1, WP_019373525.1, WP_019373950.1, WP_081501195.1, WP_051001487.1, WP_081501175.1, WP_019375320.1, WP_019375318.1, WP_019374217.1, WP_019374590.1, WP_019374635.1

Subsystem: Lipopolysaccharide Biosynthesis / Recycling